Lipid metabolism > fatty acid biosynthesis > acetyl-CoA carboxylation > polymeric acetyl-CoA carboxylase complex > carboxyltransferase subunit beta
Medicago truncatula, MapMan bin assignment (PLAZA 5.0)

Identifier: 5.1.3.2.2
Parent bin: Lipid metabolism > fatty acid biosynthesis > acetyl-CoA carboxylation > polymeric acetyl-CoA carboxylase complex

Genes assigned to this bin (1):
- Medtr4g034770
